AGORA2 Bdellovibrio bacteriovorus str Tiberius: Vitamin B12 metabolism
Organism: Bdellovibrio bacteriovorus str Tiberius
9 reactions and 1 gene.

1. Cobinamide adenyltransferase (CBIAT), EC 2.5.1.17
   ATP + Cobinamide + H+ <=> Adenosyl cobinamide + triphosphate(5-)  (cytosol)

2. Adenosyl cobinamide kinase (ADOCBIK), EC 2.7.1.156
   Adenosyl cobinamide + ATP => Adenosyl cobinamide phosphate + ADP + H+  (cytosol)

3. Adenosyl cobinamide phosphate guanyltransferase (ACBIPGT), EC 2.7.1.156
   Adenosyl cobinamide phosphate + GTP + H+ => Adenosine-GDP-cobinamide + Diphosphate  (cytosol)

4. Adenosylcobalamin 5-phosphate synthase (ADOCBLS), EC 3.1.3.73
   Adenosine-GDP-cobinamide + N1-(alpha-D-ribosyl)-5,6-dimethylbenzimidazole => Adenosylcobalamin + GMP + H+  (cytosol)

5. Oxygen Independent coproporphyrinogen-III oxidase (CPPPGO2), EC 1.3.99.22
   2 S-Adenosyl-L-methionine + Coproporphyrinogen III => 2 CO2 + 2 5-Deoxyadenosine + 2 L-methionine + Protoporphyrinogen IX  (cytosol)
   Genes: BDT_RS16885

6. alpha-ribazole 5-phosphate phosphatase (RZ5PP), EC 3.1.3.-
   N1-(5-Phospho-alpha-D-ribosyl)-5,6-dimethylbenzimidazole + H2O => phosphate + N1-(alpha-D-ribosyl)-5,6-dimethylbenzimidazole  (cytosol)

7. uroporphyrinogen methyltransferase (UPP3MT), EC 2.1.1.107
   2 S-Adenosyl-L-methionine + Uroporphyrinogen III => 2 S-Adenosyl-L-homocysteine + dihydrosirohydrochlorin + H+  (cytosol)

8. sirohydrochlorin dehydrogenase (NAD) (SHCHD2), EC 1.3.1.76, 2.1.1.107
   dihydrosirohydrochlorin + NAD+ => H+ + NADH + sirohydrochlorin  (cytosol)

9. sirohydrochlorin ferrochelatase (SHCHF), EC 2.1.1.107, 1.3.1.76, 4.99.1.4
   Fe2+ + sirohydrochlorin => 3 H+ + Siroheme  (cytosol)